Path2Models BMID000000141553: Drug metabolism - other enzymes
Organism: Thioalkalivibrio sp. (strain K90mix)
1 reaction and 1 gene.
The model assigns no subsystems; reactions are grouped by the KEGG pathway of their KEGG reaction, so a group may be only a fragment of its pathway. Arrows are two-way because the pipeline did not curate directions.

reaction | equation | compartment | EC | gene rule | PMID
MNXR7696_i: S-Adenosyl-L-methionine:thiopurine S-methyltransferase | H(+) + 6-methylthiopurine + S-adenosyl-L-homocysteine ⇌ purine-6-thiol + S-adenosyl-L-methionine | intracellular | 2.1.1.67 | MetaCyc_GH8D_1073_MONOMER | -